Tetrahydrofolate interconversion in Diacronema lutheri

Class: One-carbon metabolism. Proteins placed by automatic annotation (unreviewed entries).

Member: glycine hydroxymethyltransferase (EC 2.1.2.1). Genes: KFE25_006961 (A0A8J5XPV3), KFE25_005538 (A0A8J6CFS7)
  (6R)-5,10-methylene-5,6,7,8-tetrahydrofolate + glycine + H2O = (6S)-5,6,7,8-tetrahydrofolate + L-serine [RHEA:15481]
Other members. Genes: KFE25_011077 (A0A7R9UMU5), KFE25_005374 (A0A7R9UQ27), KFE25_003163 (A0A7R9YGV0), KFE25_005746 (A0A8J5XH89), KFE25_012305 (A0A8J5XN54)
